Metabolic pathways (eco01100) (part 1 of 2)

Organism: Escherichia coli K-12 MG1655
Source: ECMDB

Proteins
(3R)-hydroxymyristoyl-[acyl-carrier-protein] dehydratase (fabZ, b0180, P0A6Q6); 1,4-alpha-glucan-branching enzyme (glgB, b3432, P07762); 1,4-dihydroxy-2-naphthoate octaprenyltransferase (menA, b3930, P32166); 1-(5-phosphoribosyl)-5-[(5-phosphoribosylamino)methylideneamino] imidazole-4-carboxamide isomerase (hisA, b2024, P10371); 1-acyl-sn-glycerol-3-phosphate acyltransferase (plsC, b3018, P26647); 1-deoxy-D-xylulose 5-phosphate reductoisomerase (dxr, b0173, P45568); 1-deoxy-D-xylulose-5-phosphate synthase (dxs, b0420, P77488); 2,3,4,5-tetrahydropyridine-2,6-dicarboxylate N-succinyltransferase (dapD, b0166, P0A9D8); 2-C-methyl-D-erythritol 2,4-cyclodiphosphate synthase (ispF, b2746, P62617); 2-C-methyl-D-erythritol 4-phosphate cytidylyltransferase (ispD, b2747, Q46893); 2-amino-4-hydroxy-6-hydroxymethyldihydropteridine pyrophosphokinase (folK, b0142, P26281); 2-dehydro-3-deoxy-6-phosphogalactonate aldolase (dgoA, b4477, Q6BF16); 2-dehydro-3-deoxygalactonokinase (dgoK, b3693, P31459); 2-dehydro-3-deoxygluconokinase (kdgK, b3526, P37647); 2-dehydro-3-deoxyphosphooctonate aldolase (kdsA, b1215, P0A715); 2-dehydropantoate 2-reductase (panE, b0425, P0A9J4); 2-hydroxy-3-oxopropionate reductase (garR, b3125, P0ABQ2); 2-hydroxy-3-oxopropionate reductase_ (glxR, b0509, P77161); 2-isopropylmalate synthase (leuA, b0074, P09151); 2-keto-4-pentenoate hydratase (mhpD, b0350, P77608); 2-oxoglutarate dehydrogenase E1 component (sucA, b0726, P0AFG3); 2-succinyl-5-enolpyruvyl-6-hydroxy-3-cyclohexene-1-carboxylate synthase (menD, b2264, P17109); 2-succinyl-6-hydroxy-2,4-cyclohexadiene-1-carboxylate synthase (menH, b2263, P37355); 2-succinylbenzoate--CoA ligase (menE, b2260, P37353); 3'(2'),5'-bisphosphate nucleotidase cysQ (cysQ, b4214, P22255); 3,4-dihydroxy-2-butanone 4-phosphate synthase (ribB, b3041, P0A7J0); 3-dehydroquinate dehydratase (aroD, b1693, P05194); 3-dehydroquinate synthase (aroB, b3389, P07639); 3-demethylubiquinone-9 3-methyltransferase (ubiG, b2232, P17993); 3-deoxy-D-manno-octulosonate 8-phosphate phosphatase (kdsC, b3198, P0ABZ4); 3-deoxy-D-manno-octulosonic-acid transferase (waaA, b3633, P0AC75); 3-deoxy-manno-octulosonate cytidylyltransferase (kdsB, b0918, P04951); 3-isopropylmalate dehydratase large subunit (leuC, b0072, P0A6A6); 3-isopropylmalate dehydratase small subunit (leuD, b0071, P30126); 3-isopropylmalate dehydrogenase (leuB, b0073, P30125); 3-keto-L-gulonate-6-phosphate decarboxylase sgbH (sgbH, b3581, P37678); 3-keto-L-gulonate-6-phosphate decarboxylase ulaD (ulaD, b4196, P39304); 3-ketoacyl-CoA thiolase (fadA, b3845, P21151); 3-ketoacyl-CoA thiolase_ (fadI, b2342, P76503); 3-mercaptopyruvate sulfurtransferase (sseA, b2521, P31142); 3-methyl-2-oxobutanoate hydroxymethyltransferase (panB, b0134, P31057); 3-octaprenyl-4-hydroxybenzoate carboxy-lyase (ubiD, b3843, P0AAB4); 3-octaprenyl-4-hydroxybenzoate carboxy-lyase (ubiX, b2311, P0AG03); 3-oxoacyl-[acyl-carrier-protein] reductase (fabG, b1093, P0AEK2); 3-oxoacyl-[acyl-carrier-protein] synthase 1 (fabB, b2323, P0A953); 3-oxoacyl-[acyl-carrier-protein] synthase 2 (fabF, b1095, P0AAI5); 3-oxoacyl-[acyl-carrier-protein] synthase 3 (fabH, b1091, P0A6R0); 3-phosphoshikimate 1-carboxyvinyltransferase (aroA, b0908, P0A6D3); 4-alpha-glucanotransferase (malQ, b3416, P15977); 4-aminobutyrate aminotransferase (gabT, b2662, P22256); 4-aminobutyrate aminotransferase_ (puuE, b1302, P50457); 4-diphosphocytidyl-2-C-methyl-D-erythritol kinase (ispE, b1208, P62615); 4-hydroxy-2-oxovalerate aldolase (mhpE, b0352, P51020); 4-hydroxy-3-methylbut-2-en-1-yl diphosphate synthase (ispG, b2515, P62620); 4-hydroxy-3-methylbut-2-enyl diphosphate reductase (ispH, b0029, P62623); 4-hydroxybenzoate octaprenyltransferase (ubiA, b4040, P0AGK1); 4-hydroxythreonine-4-phosphate dehydrogenase (pdxA, b0052, P19624); 4-oxalocrotonate tautomerase (EC:5.3.2.-) (pptA, b1461, P31992); 5'-methylthioadenosine/S-adenosylhomocysteine nucleosidase (mtnN, b0159, P0AF12); 5'-nucleotidase yfbR (yfbR, b2291, P76491); 5'-nucleotidase yjjG (yjjG, b4374, P0A8Y1); 5,10-methylenetetrahydrofolate reductase (metF, b3941, P0AEZ1); 5-keto-4-deoxy-D-glucarate aldolase (garL, b3126, P23522); 5-methyltetrahydropteroyltriglutamate--homocysteine methyltransferase (metE, b3829, P25665); 6,7-dimethyl-8-ribityllumazine synthase (ribH, b0415, P61714); 6-carboxy-5,6,7,8-tetrahydropterin synthase (queD, b2765, P65870); 6-phosphofructokinase isozyme 1 (pfkA, b3916, P0A796); 6-phosphofructokinase isozyme 2 (pfkB, b1723, P06999); 6-phosphogluconate dehydrogenase, decarboxylating (gnd, b2029, P00350); 6-phosphogluconolactonase (pgl, b0767, P52697); 7-carboxy-7-deazaguanine synthase; queosine biosynthesis (queE, b2777, P64554); 7-cyano-7-deazaguanine synthase (queC, b0444, P77756); 8-amino-7-oxononanoate synthase (bioF, b0776, P12998); ADP-L-glycero-D-manno-heptose-6-epimerase (hldD, b3619, P67910); ATP phosphoribosyltransferase (hisG, b2019, P60757); ATP synthase subunit alpha (atpA, b3734, P0ABB0); ATP synthase subunit beta (atpD, b3732, P0ABB4); Acetaldehyde dehydrogenase (mhpF, b0351, P77580); Acetate CoA-transferase subunit alpha (atoD, b2221, P76458); Acetate CoA-transferase subunit beta (atoA, b2222, P76459); Acetate kinase (ackA, b2296, P0A6A3); Acetolactate synthase isozyme 1 large subunit (ilvB, b3671, P08142); Acetolactate synthase isozyme 1 small subunit (ilvN, b3670, P0ADF8); Acetolactate synthase isozyme 2 small subunit (ilvM, b3769, P0ADG1); Acetolactate synthase isozyme 3 large subunit (ilvI, b0077, P00893); Acetolactate synthase isozyme 3 small subunit (ilvH, b0078, P00894); Acetyl-CoA acetyltransferase (atoB, b2224, P76461); Acetyl-coenzyme A carboxylase carboxyl transferase subunit alpha (accA, b0185, P0ABD5); Acetyl-coenzyme A carboxylase carboxyl transferase subunit beta (accD, b2316, P0A9Q5); Acetyl-coenzyme A synthetase (acs, b4069, P27550); Acetylglutamate kinase (argB, b3959, P0A6C8); Acetylornithine deacetylase (argE, b3957, P23908); Acetylornithine/succinyldiaminopimelate aminotransferase (argD, b3359, P18335); Aconitate hydratase 1 (acnA, b1276, P25516); Aconitate hydratase 2 (acnB, b0118, P36683); Acyl-[acyl-carrier-protein]--UDP-N-acetylglucosamine O-acyltransferase (lpxA, b0181, P0A722); Adenine deaminase (ade, b3665, P31441); Adenine phosphoribosyltransferase (apt, b0469, P69503); Adenosine deaminase (add, b1623, P22333); Adenosylmethionine-8-amino-7-oxononanoate aminotransferase (bioA, b0774, P12995); Adenylate kinase (adk, b0474, P69441); Adenylosuccinate lyase (purB, b1131, P0AB89); Adenylosuccinate synthetase (purA, b4177, P0A7D4); Adenylyl-sulfate kinase (cysC, b2750, P0A6J1); Agmatinase (speB, b2937, P60651); Alanine racemase, biosynthetic (alr, b4053, P0A6B4); Alanine racemase, catabolic (dadX, b1190, P29012); Alcohol dehydrogenase, propanol-preferring (adhP, b1478, P39451); Aldehyde dehydrogenase-like protein yneI (yneI, b1525, P76149); Aldehyde reductase Ahr (ahr, b4269, P27250); Aldehyde reductase YahK (yahK, b0325, P75691); Aldehyde-alcohol dehydrogenase (adhE, b1241, P0A9Q7); Aldose 1-epimerase (galM, b0756, P0A9C3); Alkaline phosphatase (phoA, b0383, P00634); Alkyl hydroperoxide reductase subunit C (ahpC, b0605, P0AE08); Allantoinase (allB, b0512, P77671); Alpha,alpha-trehalose-phosphate synthase [UDP-forming] (otsA, b1896, P31677); Alpha-amylase (malS, b3571, P25718); Alpha-glucosidase yihQ (yihQ, b3878, P32138); Alpha-ribazole phosphatase (cobC, b0638, P52086); Altronate hydrolase (uxaA, b3091, P42604); Altronate oxidoreductase (uxaB, b1521, P0A6L7); Amidophosphoribosyltransferase (purF, b2312, P0AG16); Amino-acid acetyltransferase (argA, b2818, P0A6C5); Aminomethyltransferase (gcvT, b2905, P27248); Aminopeptidase N (pepN, b0932, P04825); Anaerobic ribonucleoside-triphosphate reductase (nrdD, b4238, P28903); Anthranilate synthase component 1 (trpE, b1264, P00895); Anthranilate synthase component II (trpD, b1263, P00904); Argininosuccinate lyase (argH, b3960, P11447); Argininosuccinate synthase (argG, b3172, P0A6E4); Aromatic-amino-acid aminotransferase (tyrB, b4054, P04693); Ascorbate-specific phosphotransferase enzyme IIA component (ulaC, b4195, P69820); Ascorbate-specific phosphotransferase enzyme IIB component (ulaB, b4194, P69822); Asparagine synthetase B [glutamine-hydrolyzing] (asnB, b0674, P22106); Aspartate 1-decarboxylase (panD, b0131, P0A790); Aspartate aminotransferase (aspC, b0928, P00509); Aspartate ammonia-lyase (aspA, b4139, P0AC38); Aspartate carbamoyltransferase catalytic chain (pyrB, b4245, P0A786); Aspartate--ammonia ligase (asnA, b3744, P00963); Aspartate-semialdehyde dehydrogenase (asd, b3433, P0A9Q9); Beta-galactosidase (lacZ, b0344, P00722); Beta-galactosidase (lacZ, G0ZKW2); Beta-glucuronidase (uidA, b1617, P05804); Beta-hexosaminidase (nagZ, b1107, P75949); Betaine aldehyde dehydrogenase (betB, b0312, P17445); Bifunctional adenosylcobalamin biosynthesis protein cobU (cobU, b1993, P0AE76); Bifunctional aspartokinase/homoserine dehydrogenase 1 (thrA, b0002, P00561); Bifunctional aspartokinase/homoserine dehydrogenase 2 (metL, b3940, P00562); Bifunctional glutathionylspermidine synthetase/amidase (gsp, b2988, P0AES0); Bifunctional protein BirA (birA, b3973, P06709); Bifunctional protein folC (folC, b2315, P08192); Bifunctional protein folD (folD, b0529, P24186); Bifunctional protein glmU (glmU, b3730, P0ACC7); Bifunctional protein hldE (hldE, b3052, P76658); Bifunctional purine biosynthesis protein purH (purH, b4006, P15639); Biodegradative arginine decarboxylase (adiA, b4117, P28629); Biosynthetic arginine decarboxylase (speA, b2938, P21170); Biotin synthase (bioB, b0775, P12996); Branched-chain-amino-acid aminotransferase (ilvE, b3770, P0AB80); CDP-diacylglycerol--glycerol-3-phosphate 3-phosphatidyltransferase (pgsA, b1912, P0ABF8); CDP-diacylglycerol--serine O-phosphatidyltransferase (pssA, b2585, P23830); CTP synthase (pyrG, b2780, P0A7E5); Carbamoyl-phosphate synthase large chain (carB, b0033, P00968); Carbamoyl-phosphate synthase small chain (carA, b0032, P0A6F1); Cellulose synthase catalytic subunit [UDP-forming] (bcsA, b3533, P37653); Choline dehydrogenase (betA, b0311, P17444); Chorismate synthase (aroC, b2329, P12008); Chorismate--pyruvate lyase (ubiC, b4039, P26602); Citrate synthase (gltA, b0720, P0ABH7); Cob(I)yrinic acid a,c-diamide adenosyltransferase (btuR, b1270, P0A9H5); Cobalamin synthase (cobS, b1992, P36561); Coenzyme A biosynthesis bifunctional protein coaBC (coaBC, b3639, P0ABQ0); Coproporphyrinogen-III oxidase, aerobic (hemF, b2436, P36553); Cystathionine beta-lyase metC (metC, b3008, P06721); Cystathionine gamma-synthase (metB, b3939, P00935); Cysteine desulfurase (iscS, b2530, P0A6B7); Cysteine desulfurase_ (sufS, b1680, P77444); Cysteine synthase A (cysK, b2414, P0ABK5); Cysteine synthase B (cysM, b2421, P16703); Cytidine deaminase (cdd, b2143, P0ABF6); Cytidylate kinase (cmk, b0910, P0A6I0); Cytoplasmic alpha-amylase (amyA, b1927, P26612); Cytoplasmic trehalase (treF, b3519, P62601); Cytosine deaminase (codA, b0337, P25524); Cytosol aminopeptidase (pepA, b4260, P68767); D,D-heptose 1,7-bisphosphate phosphatase (gmhB, b0200, P63228); D-3-phosphoglycerate dehydrogenase (serA, b2913, P0A9T0); D-alanine--D-alanine ligase A (ddlA, b0381, P0A6J8); D-alanine--D-alanine ligase B (ddlB, b0092, P07862); D-alanyl-D-alanine carboxypeptidase dacA (dacA, b0632, P0AEB2); D-alanyl-D-alanine carboxypeptidase dacB (dacB, b3182, P24228); D-alanyl-D-alanine carboxypeptidase dacC (dacC, b0839, P08506); D-alanyl-D-alanine carboxypeptidase dacD (dacD, b2010, P33013); D-erythrose-4-phosphate dehydrogenase (epd, b2927, P0A9B6); D-galactonate dehydratase (dgoD, b4478, Q6BF17); D-mannonate oxidoreductase (uxuB, b4323, P39160); D-phenylhydantoinase (hyuA, b2873, Q46806); D-tagatose-1,6-bisphosphate aldolase subunit gatY (gatY, b2096, P0C8J6); D-tagatose-1,6-bisphosphate aldolase subunit kbaY (kbaY, b3137, P0AB74); DNA polymerase I (polA, b3863, P00582); DNA polymerase II (polB, b0060, P21189); DNA polymerase III subunit alpha (dnaE, b0184, P10443); DNA polymerase III subunit beta (dnaN, b3701, P0A988); DNA polymerase III subunit chi (holC, b4259, P28905); DNA polymerase III subunit delta (holA, b0640, P28630); DNA polymerase III subunit delta' (holB, b1099, P28631); DNA polymerase III subunit epsilon (dnaQ, b0215, P03007); DNA polymerase III subunit psi (holD, b4372, P28632); DNA polymerase III subunit tau (dnaX, b0470, P06710); DNA polymerase III subunit theta (holE, b1842, P0ABS8); DNA polymerase IV (dinB, b0231, Q47155); DNA-cytosine methyltransferase (dcm, b1961, P0AED9); DNA-directed RNA polymerase subunit alpha (rpoA, b3295, P0A7Z4); DNA-directed RNA polymerase subunit beta (rpoB, b3987, P0A8V2); DNA-directed RNA polymerase subunit beta' (rpoC, b3988, P0A8T7); DNA-directed RNA polymerase subunit omega (rpoZ, b3649, P0A800); Dehydroglycine synthase (thiH, b3990, P30140); Delta-aminolevulinic acid dehydratase (hemB, b0369, P0ACB2); Deoxycytidine triphosphate deaminase (dcd, b2065, P28248); Deoxyuridine 5'-triphosphate nucleotidohydrolase (dut, b3640, P06968); Dephospho-CoA kinase (coaE, b0103, P0A6I9); Dethiobiotin synthetase (bioD, b0778, P13000); Diacylglycerol kinase (dgkA, b4042, P0ABN1); Diaminopimelate decarboxylase (lysA, b2838, P00861); Diaminopimelate epimerase (dapF, b3809, P0A6K1); Dihydrofolate reductase (folA, b0048, P0ABQ4); Dihydrofolate reductase folM (folM, b1606, P0AFS3); Dihydrolipoyl dehydrogenase (lpdA, b0116, P0A9P0); Dihydrolipoyllysine-residue acetyltransferase component of pyruvate dehydrogenase complex (aceF, b0115, P06959); Dihydrolipoyllysine-residue succinyltransferase component of 2-oxoglutarate dehydrogenase complex (sucB, b0727, P0AFG6); Dihydroneopterin aldolase (folB, b3058, P0AC16); Dihydroorotase (pyrC, b1062, P05020); Dihydroorotate dehydrogenase (pyrD, b0945, P0A7E1); Dihydropteroate synthase (folP, b3177, P0AC13); Dihydroxy-acid dehydratase (ilvD, b3771, P05791); Endoglucanase (bcsZ, b3531, P37651); Enolase (eno, b2779, P0A6P9); Enoyl-[acyl-carrier-protein] reductase [NADH] (fabI, b1288, P0AEK4); Erythronate-4-phosphate dehydrogenase (pdxB, b2320, P05459); Ethanolamine utilization cobalamin adenosyltransferase (eutT, b2459, P65643); Evolved beta-galactosidase subunit alpha (ebgA, b3076, P06864); Fatty acid oxidation complex subunit alpha (fadB, b3846, P21177); Fatty acid oxidation complex subunit alpha_ (fadJ, b2341, P77399); Ferredoxin--NADP reductase (fpr, b3924, P28861); Ferrochelatase (hemH, b0475, P23871); Flagellum-specific ATP synthase (fliI, b1941, P52612); Formate acetyltransferase 1 (pflB, b0903, P09373); Formate acetyltransferase 2 (pflD, b3951, P32674); Formate dehydrogenase H (fdhF, b4079, P07658); Formate dehydrogenase, nitrate-inducible, major subunit (fdnG, b1474, P24183); Formate dehydrogenase-O major subunit (fdoG, b3894, P32176); Fructokinase (mak, b0394, P23917); Fructose-1,6-bisphosphatase class 1 (fbp, b4232, P0A993); Fructose-1,6-bisphosphatase class 2 (glpX, b3925, P0A9C9); Fructose-bisphosphate aldolase class 1 (fbaB, b2097, P0A991); Fructose-bisphosphate aldolase class 2 (fbaA, b2925, P0AB71); Fructose-like PTS system EIIBC component (frvB, b3899, P32154); Fructose-like phosphotransferase enzyme IIA component (frvA, b3900, P32155); Fructose-like phosphotransferase enzyme IIB component 1 (fryB, b2387, P69808); Fructose-like phosphotransferase enzyme IIB component 2 (frwB, b3950, P69816); Fructose-like phosphotransferase enzyme IIB component 3 (frwD, b3953, P32676); Fumarate hydratase class I, aerobic (fumA, b1612, P0AC33); Fumarate hydratase class I, anaerobic (fumB, b4122, P14407); Fumarate hydratase class II (fumC, b1611, P05042); GDP-L-fucose synthase (fcl, b2052, P32055); GDP-mannose 4,6-dehydratase (gmd, b2053, P0AC88); GMP synthase [glutamine-hydrolyzing] (guaA, b2507, P04079); GTP cyclohydrolase 1 (folE, b2153, P0A6T5); GTP cyclohydrolase-2 (ribA, b1277, P0A7I7); Galactitol-1-phosphate 5-dehydrogenase (gatD, b2091, P0A9S3); Galactitol-specific phosphotransferase enzyme IIA component (gatA, b2094, P69828); Galactitol-specific phosphotransferase enzyme IIB component (gatB, b2093, P37188); Galactokinase (galK, b0757, P0A6T3); Galactose-1-phosphate uridylyltransferase (galT, b0758, P09148); Gamma-glutamyl phosphate reductase (proA, b0243, P07004); Gamma-glutamyl-gamma-aminobutyrate hydrolase (puuD, b1298, P76038); Gamma-glutamylputrescine synthetase (puuA, b1297, P78061); Geranyltranstransferase (ispA, b0421, P22939); Glucarate dehydratase (gudD, b2787, P0AES2); Glucitol/sorbitol-specific phosphotransferase enzyme IIA component (srlB, b2704, P05706); Glucitol/sorbitol-specific phosphotransferase enzyme IIB component (srlE, b2703, P56580); Glucokinase (glk, b2388, P0A6V8); Glucosamine--fructose-6-phosphate aminotransferase [isomerizing] (glmS, b3729, P17169); Glucosamine-6-phosphate deaminase (nagB, b0678, P0A759); Glucose-1-phosphate adenylyltransferase (glgC, b3430, P0A6V1); Glucose-1-phosphate thymidylyltransferase 1 (rmlA1, b2039, P37744); Glucose-1-phosphate thymidylyltransferase 2 (rmlA2, b3789, P61887); Glucose-6-phosphate 1-dehydrogenase (zwf, b1852, P0AC53); Glucose-6-phosphate isomerase (pgi, b4025, P0A6T1); Glucose-specific phosphotransferase enzyme IIA component (crr, b2417, P69783); Glutamate 5-kinase (proB, b0242, P0A7B5); Glutamate decarboxylase alpha (gadA, b3517, P69908); Glutamate decarboxylase beta (gadB, b1493, P69910); Glutamate racemase (murI, b3967, P22634); Glutamate synthase [NADPH] large chain (gltB, b3212, P09831); Glutamate synthase [NADPH] small chain (gltD, b3213, P09832); Glutamate--cysteine ligase (gshA, b2688, P0A6W9); Glutamate-1-semialdehyde 2,1-aminomutase (hemL, b0154, P23893); Glutaminase 1 (glsA1, b0485, P77454); Glutaminase 2 (glsA2, b1524, P0A6W0); Glutamine synthetase (glnA, b3870, P0A9C5); Glutaminyl-tRNA synthetase (glnS, b0680, P00962); Glutamyl-tRNA reductase (hemA, b1210, P0A6X1); Glutamyl-tRNA synthetase (gltX, b2400, P04805); Glutathione synthetase (gshB, b2947, P04425); Glyceraldehyde-3-phosphate dehydrogenase A (gapA, b1779, P0A9B2); Glycerate kinase 1 (glxK, b0514, P77364); Glycerate kinase 2 (garK, b3124, P23524); Glycerol dehydrogenase (gldA, b3945, P0A9S5); Glycerol kinase (glpK, b3926, P0A6F3); Glycerol-3-phosphate acyltransferase (plsB, b4041, P0A7A7); Glycine dehydrogenase [decarboxylating] (gcvP, b2903, P33195); Glycogen phosphorylase (glgP, b3428, P0AC86); Glycogen synthase (glgA, b3429, P0A6U8); Glycolate oxidase subunit glcD (glcD, b2979, P0AEP9); Glyoxylate carboligase (gcl, b0507, P0AEP7); Glyoxylate/hydroxypyruvate reductase A (ghrA, b1033, P75913); Glyoxylate/hydroxypyruvate reductase B (ghrB, b3553, P37666); Guanine deaminase (guaD, b2883, P76641); Guanylate kinase (gmk, b3648, P60546); Heat-responsive suppressor hrsA (hrsA, b0731, P54745); Histidine biosynthesis bifunctional protein hisB (hisB, b2022, P06987); Histidine biosynthesis bifunctional protein hisIE (hisI, b2026, P06989); Histidinol dehydrogenase (hisD, b2020, P06988); Histidinol-phosphate aminotransferase (hisC, b2021, P06986); Homocysteine S-methyltransferase (mmuM, b0261, Q47690); Homoserine O-succinyltransferase (metA, b4013, P07623); Homoserine kinase (thrB, b0003, P00547); Hydroxyethylthiazole kinase (thiM, b2104, P76423); Hydroxyisourate hydrolase (hiuH, b1970, P76341); Hydroxymethylpyrimidine/phosphomethylpyrimidine kinase (thiD, b2103, P76422); Hydroxypyruvate isomerase (hyi, b0508, P30147); Hypoxanthine phosphoribosyltransferase (hpt, b0125, P0A9M2); Inosine-5'-monophosphate dehydrogenase (guaB, b2508, P0ADG7); Inositol-1-monophosphatase (suhB, b2533, P0ADG4); Isochorismate synthase entC (entC, b0593, P0AEJ2); Isocitrate dehydrogenase [NADP] (icd, b1136, P08200); Isocitrate lyase (aceA, b4015, P0A9G6); Isopentenyl-diphosphate Delta-isomerase (idi, b2889, Q46822); KHG/KDPG aldolase (eda, b1850, P0A955); Keto-acid formate acetyltransferase (tdcE, b3114, P42632); Ketol-acid reductoisomerase (ilvC, b3774, P05793); L-arabinose isomerase (araA, b0062, P08202); L-asparaginase 1 (ansA, b1767, P0A962); L-asparaginase 2 (ansB, b2957, P00805); L-aspartate oxidase (nadB, b2574, P10902); L-lactate dehydrogenase [cytochrome] (lldD, b3605, P33232); L-ribulose-5-phosphate 3-epimerase ulaE (ulaE, b4197, P39305); L-ribulose-5-phosphate 4-epimerase (araD, b0061, P08203); L-ribulose-5-phosphate 4-epimerase sgbE (sgbE, b3583, P37680); L-ribulose-5-phosphate 4-epimerase ulaF (ulaF, b4198, P39306); L-serine dehydratase 1 (sdaA, b1814, P16095); L-serine dehydratase 2 (sdaB, b2797, P30744); L-serine dehydratase tdcG (tdcG, b4471, P42630); Lipid-A-disaccharide synthase (lpxB, b0182, P10441); Lipoate-protein ligase A (lplA, b4386, P32099); Lipopolysaccharide 1,2-N-acetylglucosaminetransferase (waaU, b3623, P27242); Lipopolysaccharide 1,2-glucosyltransferase (rfaJ, b3626, P27129); Lipopolysaccharide 1,3-galactosyltransferase (rfaI, b3627, P27128); Lipoyl synthase (lipA, b0628, P60716); Long-chain-fatty-acid--CoA ligase (fadD, b1805, P69451); Low specificity L-threonine aldolase (ltaE, b0870, P75823); Lysine decarboxylase, constitutive (ldcC, b0186, P52095); Lysine decarboxylase, inducible (cadA, b4131, P0A9H3); Lysine-sensitive aspartokinase 3 (lysC, b4024, P08660); Malate dehydrogenase (mdh, b3236, P61889); Malate synthase A (aceB, b4014, P08997); Malate synthase G (glcB, b2976, P37330); Malate:quinone oxidoreductase (mqo, b2210, P33940); Malonyl CoA-acyl carrier protein transacylase (fabD, b1092, P0AAI9); Maltodextrin glucosidase (malZ, b0403, P21517); Maltodextrin phosphorylase (malP, b3417, P00490); Mannitol-specific cryptic phosphotransferase enzyme IIA component (cmtB, b2934, P69824); Mannonate dehydratase (uxuA, b4322, P24215); Mannose-1-phosphate guanylyltransferase (manC, b2049, P24174); Mannose-6-phosphate isomerase (manA, b1613, P00946); Menaquinone-specific isochorismate synthase (menF, b2265, P38051); Methionine synthase (metH, b4019, P13009); Molybdenum cofactor biosynthesis protein A (moaA, b0781, P30745); Molybdenum cofactor biosynthesis protein C (moaC, b0783, P0A738); Molybdopterin synthase catalytic subunit (moaE, b0785, P30749); Multifunctional protein surE (surE, b2744, P0A840); Multiphosphoryl transfer protein (fruB, b2169, P69811); N,N'-diacetylchitobiose-specific phosphotransferase enzyme IIA component (chbA, b1736, P69791); N,N'-diacetylchitobiose-specific phosphotransferase enzyme IIB component (chbB, b1738, P69795); N-acetyl-gamma-glutamyl-phosphate reductase (argC, b3958, P11446); N-acetylgalactosamine-specific phosphotransferase enzyme IIB component 1 (agaB, b3138, P42909); N-acetylgalactosamine-specific phosphotransferase enzyme IIB component 2 (agaV, b3133, P42904); N-acetylmannosamine kinase (nanK, b3222, P45425); NAD(P) transhydrogenase subunit alpha (pntA, b1603, P07001); NAD(P) transhydrogenase subunit beta (pntB, b1602, P0AB67); NADH dehydrogenase (ndh, b1109, P00393); NADP-dependent malic enzyme (maeB, b2463, P76558); NADP-specific glutamate dehydrogenase (gdhA, b1761, P00370); NADPH-dependent 7-cyano-7-deazaguanine reductase (queF, b2794, Q46920); NH(3)-dependent NAD(+) synthetase (nadE, b1740, P18843); Naphthoate synthase (menB, b2262, P0ABU0); Nicotinate-nucleotide adenylyltransferase (nadD, b0639, P0A752); Nicotinate-nucleotide pyrophosphorylase [carboxylating] (nadC, b0109, P30011); Nicotinate-nucleotide--dimethylbenzimidazole phosphoribosyltransferase (cobT, b1991, P36562); Nitrogen regulatory protein (ptsN, b3204, P69829); Nucleoside diphosphate kinase (ndk, b2518, P0A763); Nucleoside-triphosphatase rdgB (rdgB, b2954, P52061); Octanoyltransferase (lipB, b0630, P60720); Ornithine carbamoyltransferase chain F (argF, b0273, P06960); Ornithine carbamoyltransferase chain I (argI, b4254, P04391); Ornithine decarboxylase, constitutive (speC, b2965, P21169); Ornithine decarboxylase, inducible (speF, b0693, P24169); Orotate phosphoribosyltransferase (pyrE, b3642, P0A7E3); Orotidine 5'-phosphate decarboxylase (pyrF, b1281, P08244); Oxygen-insensitive NAD(P)H nitroreductase (nfnB, b0578, P38489); P-protein (pheA, b2599, P0A9J8); PTS system N-acetylglucosamine-specific EIICBA component (nagE, b0679, P09323); PTS system N-acetylmuramic acid-specific EIIBC component (murP, b2429, P77272); PTS system arbutin-, cellobiose-, and salicin-specific EIIBC component (ascF, b2715, P24241); PTS system beta-glucoside-specific EIIBCA component (bglF, b3722, P08722); PTS system fructose-specific EIIBC component (fruA, b2167, P20966); PTS system glucose-specific EIICB component (ptsG, b1101, P69786); PTS system maltose- and glucose-specific EIICB component (malX, b1621, P19642); PTS system mannitol-specific EIICBA component (mtlA, b3599, P00550); PTS system mannitol-specific cryptic EIICB component (cmtA, b2933, P69826); PTS system mannose-specific EIIAB component (manX, b1817, P69797); PTS system trehalose-specific EIIBC component (treB, b4240, P36672); Pantothenate kinase (coaA, b3974, P0A6I3); Pantothenate synthetase (panC, b0133, P31663); Peptidase B (pepB, b2523, P37095); Periplasmic beta-glucosidase (bglX, b2132, P33363); Periplasmic trehalase (treA, b1197, P13482); Phenylacetaldehyde dehydrogenase (feaB, b1385, P80668); Phosphate acetyltransferase (pta, b2297, P0A9M8); Phosphatidate cytidylyltransferase (cdsA, b0175, P0ABG1); Phosphatidylglycerophosphatase A (pgpA, b0418, P18200); Phosphatidylglycerophosphatase B (pgpB, b1278, P0A924); Phosphatidylglycerophosphatase C (pgpC, b2560, P0AD42); Phosphatidylserine decarboxylase proenzyme (psd, b4160, P0A8K1); Phospho-2-dehydro-3-deoxyheptonate aldolase, Phe-sensitive (aroG, b0754, P0AB91); Phospho-2-dehydro-3-deoxyheptonate aldolase, Trp-sensitive (aroH, b1704, P00887); Phospho-2-dehydro-3-deoxyheptonate aldolase, Tyr-sensitive (aroF, b2601, P00888); Phospho-N-acetylmuramoyl-pentapeptide-transferase (mraY, b0087, P0A6W3); Phosphoadenosine phosphosulfate reductase (cysH, b2762, P17854); Phosphoenolpyruvate carboxykinase [ATP] (pckA, b3403, P22259); Phosphoenolpyruvate carboxylase (ppc, b3956, P00864); Phosphoenolpyruvate synthase (ppsA, b1702, P23538); Phosphogluconate dehydratase (edd, b1851, P0ADF6); Phosphoglucosamine mutase (glmM, b3176, P31120); Phosphoglycerate kinase (pgk, b2926, P0A799); Phosphoglycerol transferase I (mdoB, b4359, P39401); Phosphoglycolate phosphatase (gph, b3385, P32662); Phosphoheptose isomerase (gmhA, b0222, P63224); Phospholipase A1 (pldA, b3821, P0A921); Phosphomannomutase (manB, b2048, P24175); Phosphomethylpyrimidine synthase (thiC, b3994, P30136); Phosphopantetheine adenylyltransferase (coaD, b3634, P0A6I6); Phosphoribosylamine--glycine ligase (purD, b4005, P15640); Phosphoribosylaminoimidazole carboxylase ATPase subunit (purK, b0522, P09029); Phosphoribosylaminoimidazole carboxylase catalytic subunit (purE, b0523, P0AG18); Phosphoribosylaminoimidazole-succinocarboxamide synthase (purC, b2476, P0A7D7); Phosphoribosylformylglycinamidine cyclo-ligase (purM, b2499, P08178); Phosphoribosylformylglycinamidine synthase (purL, b2557, P15254); Phosphoribosylglycinamide formyltransferase (purN, b2500, P08179); Phosphoribosylglycinamide formyltransferase 2 (purT, b1849, P33221); Phosphoserine aminotransferase (serC, b0907, P23721); Phosphoserine phosphatase (serB, b4388, P0AGB0); Porphobilinogen deaminase (hemC, b3805, P06983); Primary amine oxidase (tynA, b1386, P46883); Probable 3-hydroxybutyryl-CoA dehydrogenase (paaH, b1395, P76083); Probable acetyl-CoA acetyltransferase (yqeF, b2844, Q46939); Probable enoyl-CoA hydratase paaF (paaF, b1393, P76082); Probable enoyl-CoA hydratase paaG (paaG, b1394, P77467); Probable glycerol-3-phosphate acyltransferase (plsY, b3059, P60782); Probable inorganic polyphosphate/ATP-NAD kinase (ppnK, b2615, P0A7B3); Probable oxalyl-CoA decarboxylase (oxc, b2373, P0AFI0); Probable phosphoribulokinase (prkB, b3355, P0AEX5); Probable pyruvate-flavodoxin oxidoreductase (ydbK, b1378, P52647); Propionate--CoA ligase (prpE, b0335, P77495); Protein malY (malY, b1622, P23256); Protein mazG (mazG, b2781, P0AEY3); Protein sbm (sbm, b2917, P27253); Protoporphyrinogen oxidase (hemG, b3850, P0ACB4); Purine nucleoside phosphorylase deoD-type (deoD, b4384, P0ABP8); Putative GTP cyclohydrolase 1 type 2 (ybgI, b0710, P0AFP6); Putative acyl-CoA thioester hydrolase ybhC (ybhC, b0772, P46130); Putative beta-xylosidase (yagH, b0271, P77713); Putative carboxymethylenebutenolidase (ysgA, b3830, P56262); Putative dethiobiotin synthetase (ynfK, b1593, P0A6E9); Putative formate acetyltransferase 3 (ybiW, b0823, P75793); Putative glutamate--cysteine ligase 2 (ybdK, b0581, P77213); Putative hydroxypyruvate isomerase YgbM (ygbM, b2739, Q46891); Putative isochorismatase family protein rutB (rutB, b1011, P75897); Putative monooxygenase rutA (rutA, b1012, P75898); Putative peroxiredoxin bcp (bcp, b2480, P0AE52); Putative phosphotransferase IIA component sgcA (sgcA, b4302, P39363); Putative phosphotransferase enzyme IIA component yadI (yadI, b0129, P36881); Putative phosphotransferase enzyme IIB component sgcB (sgcB, b4565, P58035); Putative uroporphyrinogen-III C-methyltransferase (hemX, b3803, P09127); Putative xanthine dehydrogenase yagR molybdenum-binding subunit (yagR, b0284, P77489); Putative xanthine dehydrogenase yagS FAD-binding subunit (yagS, b0285, P77324); Pyrazinamidase/nicotinamidase (pncA, b1768, P21369); Pyridoxamine kinase (pdxY, b1636, P77150); Pyridoxine 5'-phosphate synthase (pdxJ, b2564, P0A794); Pyridoxine kinase (pdxK, b2418, P40191); Pyridoxine/pyridoxamine 5'-phosphate oxidase (pdxH, b1638, P0AFI7); Pyrimidine-specific ribonucleoside hydrolase rihB (rihB, b2162, P33022); Pyrroline-5-carboxylate reductase (proC, b0386, P0A9L8); Pyruvate dehydrogenase E1 component (aceE, b0114, P0AFG8); Pyruvate kinase I (pykF, b1676, P0AD61); Pyruvate kinase II (pykA, b1854, P21599); Quinate/shikimate dehydrogenase (ydiB, b1692, P0A6D5); Riboflavin biosynthesis protein ribD (ribD, b0414, P25539); Riboflavin biosynthesis protein ribF (ribF, b0025, P0AG40); Riboflavin synthase alpha chain (ribE, b1662, P0AFU8); Ribonucleoside-diphosphate reductase 1 subunit alpha (nrdA, b2234, P00452); Ribonucleoside-diphosphate reductase 1 subunit beta (nrdB, b2235, P69924); Ribonucleoside-diphosphate reductase 2 subunit alpha (nrdE, b2675, P39452); Ribonucleoside-diphosphate reductase 2 subunit beta (nrdF, b2676, P37146); Ribose-5-phosphate isomerase A (rpiA, b2914, P0A7Z0); Ribose-5-phosphate isomerase B (rpiB, b4090, P37351); Ribose-phosphate pyrophosphokinase (prs, b1207, P0A717); Ribulokinase (araB, b0063, P08204); Ribulose-phosphate 3-epimerase (rpe, b3386, P0AG07); S-adenosylmethionine decarboxylase proenzyme (speD, b0120, P0A7F6); S-adenosylmethionine synthase (metK, b2942, P0A817); S-ribosylhomocysteine lyase (luxS, b2687, P45578); Selenide, water dikinase (selD, b1764, P16456); Serine acetyltransferase (cysE, b3607, P0A9D4); Serine hydroxymethyltransferase (glyA, b2551, P0A825); Shikimate dehydrogenase (aroE, b3281, P15770); Shikimate kinase 1 (aroK, b3390, P0A6D7); Shikimate kinase 2 (aroL, b0388, P0A6E1); Siroheme synthase (cysG, b3368, P0AEA8); Soluble pyridine nucleotide transhydrogenase (sthA, b3962, P27306); Spermidine N(1)-acetyltransferase (speG, b1584, P0A951); Spermidine synthase (speE, b0121, P09158); Starvation-sensing protein RspA (rspA, b1581, P38104); Starvation-sensing protein RspB (rspB, b1580, P38105); Succinate-semialdehyde dehydrogenase [NADP+] (gabD, b2661, P25526); Succinyl-CoA ligase [ADP-forming] subunit alpha (sucD, b0729, P0AGE9); Succinyl-CoA ligase [ADP-forming] subunit beta (sucC, b0728, P0A836); Succinyl-diaminopimelate desuccinylase (dapE, b2472, P0AED7); Sulfate adenylyltransferase subunit 1 (cysN, b2751, P23845); Sulfate adenylyltransferase subunit 2 (cysD, b2752, P21156); Sulfite reductase [NADPH] flavoprotein alpha-component (cysJ, b2764, P38038); Sulfite reductase [NADPH] hemoprotein beta-component (cysI, b2763, P17846); Sulfur carrier protein ThiS adenylyltransferase (thiF, b3992, P30138); T-protein (tyrA, b2600, P07023); Tetraacyldisaccharide 4'-kinase (lpxK, b0915, P27300); Thermoresistant gluconokinase (gntK, b3437, P46859); Thermosensitive gluconokinase (idnK, b4268, P39208); Thiamine kinase (thiK, b1106, P75948); Thiamine-monophosphate kinase (thiL, b0417, P0AGG0); Thiamine-phosphate pyrophosphorylase (thiE, b3993, P30137); Thiazole synthase (thiG, b3991, P30139); Thiol peroxidase (tpx, b1324, P0A862); Threonine dehydratase biosynthetic (ilvA, b3772, P04968); Threonine dehydratase catabolic (tdcB, b3117, P0AGF6); Threonine synthase (thrC, b0004, P00934); Thymidine kinase (tdk, b1238, P23331); Thymidine phosphorylase (deoA, b4382, P07650); Thymidylate kinase (tmk, b1098, P0A720); Thymidylate synthase (thyA, b2827, P0A884); Transaldolase A (talA, b2464, P0A867); Transaldolase B (talB, b0008, P0A870); Transcriptional regulator nadR (nadR, b4390, P27278); Transketolase 1 (tktA, b2935, P27302); Transketolase 2 (tktB, b2465, P33570); Trehalose-phosphate phosphatase (otsB, b1897, P31678); Triosephosphate isomerase (tpiA, b3919, P0A858); Tryptophan biosynthesis protein trpCF (trpC, b1262, P00909); Tryptophan synthase alpha chain (trpA, b1260, P0A877); Tryptophan synthase beta chain (trpB, b1261, P0A879); UDP-2,3-diacylglucosamine hydrolase (lpxH, b0524, P43341); UDP-3-O-[3-hydroxymyristoyl] N-acetylglucosamine deacetylase (lpxC, b0096, P0A725); UDP-3-O-[3-hydroxymyristoyl] glucosamine N-acyltransferase (lpxD, b0179, P21645); UDP-N-acetylglucosamine 1-carboxyvinyltransferase (murA, b3189, P0A749); UDP-N-acetylglucosamine 2-epimerase (wecB, b3786, P27828); UDP-N-acetylglucosamine--N-acetylmuramyl-(pentapeptide) pyrophosphoryl-undecaprenol N-acetylglucosamine transferase (murG, b0090, P17443); UDP-N-acetylmuramate--L-alanine ligase (murC, b0091, P17952); UDP-N-acetylmuramoyl-tripeptide--D-alanyl-D-alanine ligase (murF, b0086, P11880); UDP-N-acetylmuramoylalanine--D-glutamate ligase (murD, b0088, P14900); UDP-glucose 4-epimerase (galE, b0759, P09147); UDP-glucose 6-dehydrogenase (ugd, b2028, P76373); UTP--glucose-1-phosphate uridylyltransferase (galF, b2042, P0AAB6); UTP--glucose-1-phosphate uridylyltransferase_ (galU, b1236, P0AEP3); Ubiquinone/menaquinone biosynthesis methyltransferase ubiE (ubiE, b3833, P0A887); Uncharacterized aminotransferase yfbQ (yfbQ, b2290, P0A959); Uncharacterized oxidoreductase yeiT (yeiT, b2146, P76440); Uncharacterized oxidoreductase yihU (yihU, b3882, P0A9V8); Uncharacterized protein yagE (yagE, b0268, P75682); Uncharacterized protein ybhJ (ybhJ, b0771, P75764); Uncharacterized protein yeiA (yeiA, b2147, P25889); Uncharacterized protein ygfA (ygfA, b2912, P0AC28); Uncharacterized protein yjhH (yjhH, b4298, P39359); Uncharacterized protein ynbB (ynbB, b1409, P76091); Uracil phosphoribosyltransferase (upp, b2498, P0A8F0); Uridine kinase (udk, b2066, P0A8F4); Uridine phosphorylase (udp, b3831, P12758); Uridylate kinase (pyrH, b0171, P0A7E9); Uronate isomerase (uxaC, b3092, P0A8G3); Uroporphyrinogen decarboxylase (hemE, b3997, P29680); Uroporphyrinogen-III synthase (hemD, b3804, P09126); Valine--pyruvate aminotransferase (avtA, b3572, P09053); Xanthine dehydrogenase FAD-binding subunit (xdhB, b2867, Q46800); Xanthine dehydrogenase molybdenum-binding subunit (xdhA, b2866, Q46799); Xanthine phosphoribosyltransferase (gpt, b0238, P0A9M5); Xylose isomerase (xylA, b3565, P00944); Xylulose kinase (xylB, b3564, P09099); conserved protein (yeaD, b1780, P39173); dTDP-4-dehydrorhamnose 3,5-epimerase (rfbC, b2038, P37745); dTDP-4-dehydrorhamnose reductase (rfbD, b2040, P37760); dTDP-glucose 4,6-dehydratase 1 (rfbB, b2041, P37759); dTDP-glucose 4,6-dehydratase 2 (rffG, b3788, P27830); o-succinylbenzoate synthase (menC, b2261, P29208); predicted Fe-containing alcohol dehydrogenase, Pfam00465 family (yiaY, b3589, P37686); tRNA dimethylallyltransferase (miaA, b4171, P16384)